Organism: Malassezia vespertilionis. Proteins placed by automatic annotation (unreviewed entries).

Sub-pathway: (R)-lactate from methylglyoxal
Step 2 of 2: hydroxyacylglutathione hydrolase (EC 3.1.2.6). Genes: GLO2 (MVES_001176, A0A2N1JFH2)
  an S-(2-hydroxyacyl)glutathione + H2O = a 2-hydroxy carboxylate + glutathione + H(+) [RHEA:21864]

Not placed at a step:
Other members. Genes: GLO1 (MVES_002816, A0A2N1J8U9)

Pathway: methylglyoxal degradation (secondary metabolite metabolism) in Malassezia vespertilionis.
